Tyrosine metabolism - Candidatus Nitrososphaera gargensis
KEGG pathway nga00350
Organism: Candidatus Nitrososphaera gargensis (Prokaryotes > Archaea > Nitrososphaerota > Nitrososphaera)
The steps and any description are KEGG's general ones. This genome's genes are matched to them by orthology.
Class: Metabolism > Amino acid metabolism

Reactions
L-Tyrosine <=> 3-(4-Hydroxyphenyl)pyruvate. L-Tyrosine + 2-Oxoglutarate <=> 3-(4-Hydroxyphenyl)pyruvate + L-Glutamate (R00734, EC 2.6.1.1, 2.6.1.9). Catalysed by aspartate aminotransferase: aspC (Ngar_c16330); histidinol-phosphate aminotransferase: hisC (Ngar_c30670).
Succinate semialdehyde => Succinate. Succinate semialdehyde + NAD+ + H2O <=> Succinate + NADH + H+ (R00713, EC 1.2.1.16). Catalysed by succinate-semialdehyde dehydrogenase / glutarate-semialdehyde dehydrogenase: gabD (Ngar_c26830).
Succinate semialdehyde => Succinate. Succinate semialdehyde + NADP+ + H2O <=> Succinate + NADPH + H+ (R00714, EC 1.2.1.16, 1.2.1.79). Catalysed by succinate-semialdehyde dehydrogenase / glutarate-semialdehyde dehydrogenase: gabD.
3,4-Dihydroxyphenylethyleneglycol <=> 3,4-Dihydroxymandelaldehyde. 3,4-Dihydroxyphenylethyleneglycol + NAD+ <=> 3,4-Dihydroxymandelaldehyde + NADH + H+ (R04880, EC 1.1.1.1). Catalysed by alcohol dehydrogenase, propanol-preferring: adh2 (Ngar_c04840), adh3 (Ngar_c20250), adh4 (Ngar_c26800).
